One subsystem of EMBL GEMs Hathewaya proteolytica DSM 3090, a genome-scale metabolic model of Hathewaya proteolytica DSM 3090: 6 reactions and 5 genes.
The model file names no subsystems; reactions are grouped by the subsystem or pathway that their identifiers have in BiGG, VMH, KEGG or MetaCyc, so a group may be only a fragment of its pathway.

1. Methionine adenosyltransferase, EC 2.5.1.6
   ATP + H2O + L-Methionine => S-Adenosyl-L-methionine + Phosphate + Diphosphate  (cytosol)
   Genes: WP_072903416.1 or WP_072904617.1

2. Cytosine 5 methyltransferase, EC 2.1.1.37
   S-Adenosyl-L-methionine + Cytosine <=> S-Adenosyl-L-homocysteine + H+ + 5-Methylcytosine  (cytosol)
   Genes: WP_072903418.1

3. S-adenosylhomocysteine nucleosidase, EC 3.2.2.9
   S-Adenosyl-L-homocysteine + H2O => Adenine + S-Ribosyl-L-homocysteine  (cytosol)
   Genes: WP_072902274.1

4. Cystathionine g lyase, EC 4.4.1.1
   L-Cystathionine + H2O => 2-Oxobutanoate + L-Cysteine + Ammonium  (cytosol)

5. Cystathionine b-lyase, EC 4.4.1.8
   L-Cystathionine + H2O => L-Homocysteine + Ammonium + Pyruvate  (cytosol)
   Genes: WP_072903907.1

6. Cystathionine beta synthase, EC 4.2.1.22
   L-Homocysteine + L-Serine => L-Cystathionine + H2O  (cytosol)

Subsystem: Methionine Metabolism